N(7)-methylguanine-tRNA biosynthesis in Adhaeribacter aerolatus

Class: tRNA modification. Proteins placed by automatic annotation (unreviewed entries).

Member: tRNA (guanine(46)-N(7))-methyltransferase (EC 2.1.1.33). Genes: trmB (AAE02nite_13100, A0A512AVA3)
  guanosine(46) in tRNA + S-adenosyl-L-methionine = N(7)-methylguanosine(46) in tRNA + S-adenosyl-L-homocysteine [RHEA:42708]
